Organism: Mycoplasmopsis gallinacea. Proteins placed by automatic annotation (unreviewed entries).

Sub-pathway: acetyl-CoA from acetate
Step 1 of 2: acetate kinase (EC 2.7.2.1). Genes: ackA (NCTC10183_00271, A0A449A2M8)
  acetate + ATP = acetyl phosphate + ADP [RHEA:11352]

Pathway: acetyl-CoA biosynthesis (metabolic intermediate biosynthesis) in Mycoplasmopsis gallinacea.
